Pathway: O-Antigen nucleotide sugar biosynthesis - Metabacillus elymi
KEGG pathway meku00541
Organism: Metabacillus elymi (Prokaryotes > Bacteria > Bacilli > Metabacillus)
Derived from the reference map by orthology, which does not show that the pathway is active here.
Class: Metabolism > Glycan biosynthesis and metabolism

CMP-KDO biosynthesis, ribulose-5P => CMP-KDO (module M00063, complete in this genome)
Step 1: D-Ribulose 5-phosphate <=> D-Arabinose 5-phosphate. D-Arabinose 5-phosphate <=> D-Ribulose 5-phosphate (R01530, EC 5.3.1.13). Catalysed by arabinose-5-phosphate isomerase: HUW50_06655, HUW50_06710.
Step 2: D-Arabinose 5-phosphate => 3-Deoxy-D-manno-octulosonate 8-phosphate. 3-Deoxy-D-manno-octulosonate 8-phosphate + Orthophosphate <=> Phosphoenolpyruvate + D-Arabinose 5-phosphate + H2O (R03254, EC 2.5.1.55). Catalysed by 2-dehydro-3-deoxyphosphooctonate aldolase (KDO 8-P synthase): kdsA (HUW50_06715).
Step 3: 3-Deoxy-D-manno-octulosonate 8-phosphate => 3-Deoxy-D-manno-octulosonate. 3-Deoxy-D-manno-octulosonate 8-phosphate + H2O <=> 3-Deoxy-D-manno-octulosonate + Orthophosphate (R03350, EC 3.1.3.45). Catalysed by 3-deoxy-D-manno-octulosonate 8-phosphate phosphatase (KDO 8-P phosphatase): HUW50_06705.
Step 4: 3-Deoxy-D-manno-octulosonate => CMP-3-deoxy-D-manno-octulosonate. CTP + 3-Deoxy-D-manno-octulosonate <=> Diphosphate + CMP-3-deoxy-D-manno-octulosonate (R03351, EC 2.7.7.38). Catalysed by 3-deoxy-manno-octulosonate cytidylyltransferase (CMP-KDO synthetase): kdsB (HUW50_06645).

GDP-L-Fuc biosynthesis, GDP-Man => GDP-L-Fuc (module M01016, complete in this genome)
Step 1: GDP-mannose => GDP-4-dehydro-6-deoxy-D-mannose. GDP-mannose <=> GDP-4-dehydro-6-deoxy-D-mannose + H2O (R00888, EC 4.2.1.47). Catalysed by GDPmannose 4,6-dehydratase: gmd (HUW50_13875).
Step 2: GDP-4-dehydro-6-deoxy-D-mannose => GDP-L-fucose. GDP-L-fucose + NADP+ <=> GDP-4-dehydro-6-deoxy-D-mannose + NADPH + H+ (R05692, EC 1.1.1.271). Catalysed by GDP-L-fucose synthase: HUW50_13915.

UDP-ManNAcA biosynthesis, UDP-GlcNAc => UDP-ManNAcA (module M01014, complete in this genome)
Step 1: UDP-N-acetyl-alpha-D-glucosamine <=> UDP-N-acetyl-D-mannosamine (R00420, EC 5.1.3.14). Catalysed by UDP-N-acetylglucosamine 2-epimerase (non-hydrolysing): wecB (HUW50_07440).
Step 2: UDP-N-acetyl-D-mannosamine => UDP-N-acetyl-D-mannosaminouronate. UDP-N-acetyl-D-mannosamine + 2 NAD+ + H2O <=> UDP-N-acetyl-D-mannosaminouronate + 2 NADH + 2 H+ (R03317, EC 1.1.1.336). Catalysed by UDP-N-acetyl-D-mannosaminuronic acid dehydrogenase: HUW50_07400.

CDP-Abe biosynthesis, Glc-1P => CDP-Abe (module M01030, partly present)
Step 1: D-Glucose 1-phosphate <=> CDP-glucose. CTP + D-Glucose 1-phosphate <=> Diphosphate + CDP-glucose (R00956, EC 2.7.7.33). Catalysed by glucose-1-phosphate cytidylyltransferase: rfbF (HUW50_13890).
Step 2: CDP-glucose => CDP-4-dehydro-6-deoxy-D-glucose. CDP-glucose <=> CDP-4-dehydro-6-deoxy-D-glucose + H2O (R02426, EC 4.2.1.45). Catalysed by CDP-glucose 4,6-dehydratase: rfbG (HUW50_13895).
Step 3: CDP-4-dehydro-6-deoxy-D-glucose => CDP-4-dehydro-3,6-dideoxy-D-glucose. Reaction R03391 or R03392. No gene is listed for this step.
Step 4: CDP-4-dehydro-3,6-dideoxy-D-glucose => CDP-abequose. Reaction R08711. No gene is listed for this step.

Further reactions
* UDP-N-acetyl-alpha-D-glucosamine => UDP-2-acetamido-4-dehydro-2,6-dideoxyglucose. UDP-N-acetyl-alpha-D-glucosamine <=> UDP-2-acetamido-4-dehydro-2,6-dideoxyglucose + H2O (R10266, EC 4.2.1.135). Catalysed by UDP-N-acetylglucosamine 4,6-dehydratase: HUW50_00745.
* UDP-glucose => UDP-glucuronate. UDP-glucose + H2O + 2 NAD+ <=> UDP-glucuronate + 2 NADH + 2 H+ (R00286, EC 1.1.1.22). Catalysed by UDPglucose 6-dehydrogenase: HUW50_06630, HUW50_07595.
* D-glycero-beta-D-manno-Heptose 1,7-bisphosphate => D-glycero-beta-D-manno-Heptose 1-phosphate. D-glycero-beta-D-manno-Heptose 1,7-bisphosphate + H2O <=> D-glycero-beta-D-manno-Heptose 1-phosphate + Orthophosphate (R05647, EC 3.1.3.82). Catalysed by D-glycero-D-manno-heptose 1,7-bisphosphate phosphatase: HUW50_17960.
* dTDP-4-oxo-6-deoxy-D-glucose <=> dTDP-4-dehydro-beta-L-rhamnose (R06514, EC 5.1.3.13). Catalysed by dTDP-4-dehydrorhamnose 3,5-epimerase: rfbC (HUW50_13880), rfbC (HUW50_13910).
* D-glycero-alpha-D-manno-Heptose 1,7-bisphosphate => D-glycero-alpha-D-manno-Heptose 1-phosphate. D-glycero-alpha-D-manno-Heptose 1,7-bisphosphate + H2O <=> D-glycero-alpha-D-manno-Heptose 1-phosphate + Orthophosphate (R09771, EC 3.1.3.83). Catalysed by D-glycero-D-manno-heptose 1,7-bisphosphate phosphatase: HUW50_17960.
* UDP-N,N'-diacetylbacillosamine => 2,4-Diacetamido-2,4,6-trideoxy-D-mannopyranose. UDP-N,N'-diacetylbacillosamine + H2O <=> UDP + 2,4-Diacetamido-2,4,6-trideoxy-D-mannopyranose (R10187, EC 3.2.1.184). Catalysed by GDP/UDP-N,N'-diacetylbacillosamine 2-epimerase (hydrolysing): neuC (HUW50_13945).
* D-Mannose 1-phosphate <=> GDP-mannose. GTP + D-Mannose 1-phosphate <=> Diphosphate + GDP-mannose (R00885, EC 2.7.7.13). Catalysed by mannose-1-phosphate guanylyltransferase: HUW50_13865.
* D-Glucose 1-phosphate <=> UDP-glucose. UTP + D-Glucose 1-phosphate <=> Diphosphate + UDP-glucose (R00289, EC 2.7.7.9). Catalysed by UTP--glucose-1-phosphate uridylyltransferase: galU (HUW50_00740), galU (HUW50_06680), galU (HUW50_07425), galU (HUW50_07590).
* N-Acetyl-alpha-D-glucosamine 1-phosphate => UDP-N-acetyl-alpha-D-glucosamine. UTP + N-Acetyl-alpha-D-glucosamine 1-phosphate <=> Diphosphate + UDP-N-acetyl-alpha-D-glucosamine (R00416, EC 2.7.7.23). Catalysed by bifunctional UDP-N-acetylglucosamine pyrophosphorylase / glucosamine-1-phosphate N-acetyltransferase: glmU (HUW50_09495).

Modules complete in this genome
* CMP-KDO biosynthesis, ribulose-5P => CMP-KDO (M00063)
* GDP-L-Fuc biosynthesis, GDP-Man => GDP-L-Fuc (M01016)
* UDP-ManNAcA biosynthesis, UDP-GlcNAc => UDP-ManNAcA (M01014)
